Pentose phosphate pathway - Pseudomonas vesperimontis
KEGG pathway pvq00030
Organism: Pseudomonas vesperimontis (Prokaryotes > Bacteria > other Gammaproteobacteria > Pseudomonas)
Projected from a reference pathway through KEGG orthologs, so not all of it need apply to this organism.
Only part of this genome's gene assignments is listed here.
Class: Metabolism > Carbohydrate metabolism

## Reactions
* D-Ribulose 5-phosphate <=> D-Ribose 5-phosphate. D-Ribose 5-phosphate <=> D-Ribulose 5-phosphate (R01056, EC 5.3.1.6). Catalysed by ribose 5-phosphate isomerase A: rpiA (WOB24_16640).

## Modules complete in this genome
* Pentose phosphate pathway, non-oxidative phase, fructose-6P => ribose-5P (M00007)
